Fatty acid biosynthesis in Devosia limi DSM 17137

Class: Lipid metabolism. Proteins placed by automatic annotation (unreviewed entries).

Member: enoyl-[acyl-carrier-protein] reductase (NADH) (EC 1.3.1.9); trans-2-enoyl-CoA reductase (NAD(+)) (EC 1.3.1.44). Genes: fabV (VW29_11960, A0A0F5LP39)
  a 2,3-saturated acyl-[ACP] + NAD(+) = a (2E)-enoyl-[ACP] + NADH + H(+) [RHEA:10240]
  a 2,3-saturated acyl-CoA + NAD(+) = a (2E)-enoyl-CoA + NADH + H(+) [RHEA:18177]
Member: beta-ketoacyl-[acyl-carrier-protein] synthase III (EC 2.3.1.180). Genes: fabH (VW29_12570, A0A0F5LPG2)
  malonyl-[ACP] + acetyl-CoA + H(+) = 3-oxobutanoyl-[ACP] + CO2 + CoA [RHEA:12080]
Member: 3-hydroxyacyl-[acyl-carrier-protein] dehydratase (EC 4.2.1.59). Genes: VW29_20185 (A0A0F5L1Z7), VW29_19545 (A0A0F5L387)
  a (3R)-hydroxyacyl-[ACP] = a (2E)-enoyl-[ACP] + H2O [RHEA:13097]
Member: 3-oxoacyl-[acyl-carrier-protein] reductase (EC 1.1.1.100). Genes: VW29_05625 (A0A0F5LTR0)
  a (3R)-hydroxyacyl-[ACP] + NADP(+) = a 3-oxoacyl-[ACP] + NADPH + H(+) [RHEA:17397]
Member: beta-ketoacyl-[acyl-carrier-protein] synthase I (EC 2.3.1.41); beta-ketoacyl-[acyl-carrier-protein] synthase II (EC 2.3.1.179). Genes: VW29_08165 (A0A0F5LR86), VW29_05615 (A0A0F5LW19)
  a fatty acyl-[ACP] + malonyl-[ACP] + H(+) = a 3-oxoacyl-[ACP] + holo-[ACP] + CO2 [RHEA:22836]
  (9Z)-hexadecenoyl-[ACP] + malonyl-[ACP] + H(+) = 3-oxo-(11Z)-octadecenoyl-[ACP] + holo-[ACP] + CO2 [RHEA:55040]
Other members. Genes: VW29_13415 (A0A0F5LMU1), acpP (VW29_05620, A0A0F5LUE7)
